# Multi-process regulation > Rop-GTPase regulatory system

Organism: Marchantia polymorpha
Source: MapMan bin assignment (PLAZA 5.0)

Multi-process regulation > Rop-GTPase regulatory system > small GTPase (ROP) (1):
Mapoly0051s0092

Multi-process regulation > Rop-GTPase regulatory system > ROP-activating protein (RopGAP) (2):
Mapoly0008s0253, Mapoly0016s0151

Multi-process regulation > Rop-GTPase regulatory system > RopGEF guanine nucleotide exchange factor activities (3):
Mapoly0021s0072, Mapoly0039s0099, Mapoly0171s0028

Multi-process regulation > Rop-GTPase regulatory system > guanine nucleotide dissociation inhibitor (RopGDI) (2):
Mapoly0021s0134, Mapoly0029s0034

Multi-process regulation > Rop-GTPase regulatory system > ROP GTPase effector activities (1):
Mapoly0067s0087

Multi-process regulation > Rop-GTPase regulatory system > GTPase interactive protein kinase (RBK/RRK) (1):
- Mapoly0005s0273

Identifier: 27.4
Parent bin: Multi-process regulation
Child terms with annotated genes: Multi-process regulation > Rop-GTPase regulatory system > small GTPase (ROP) (1); Multi-process regulation > Rop-GTPase regulatory system > ROP-activating protein (RopGAP) (2); Multi-process regulation > Rop-GTPase regulatory system > RopGEF guanine nucleotide exchange factor activities (3); Multi-process regulation > Rop-GTPase regulatory system > guanine nucleotide dissociation inhibitor (RopGDI) (2); Multi-process regulation > Rop-GTPase regulatory system > ROP GTPase effector activities (1); Multi-process regulation > Rop-GTPase regulatory system > GTPase interactive protein kinase (RBK/RRK) (1)
